L-tryptophan biosynthesis in Endozoicomonas montiporae

Class: Amino-acid biosynthesis. Proteins placed by automatic annotation (unreviewed entries).

Sub-pathway: L-tryptophan from chorismate
Step 2 of 5: anthranilate phosphoribosyltransferase (EC 2.4.2.18). Genes: trpD (GZ77_14045, A0A081N4V9)
  N-(5-phospho-beta-D-ribosyl)anthranilate + diphosphate = 5-phospho-alpha-D-ribose 1-diphosphate + anthranilate [RHEA:11768]
Step 4 of 5: indole-3-glycerol-phosphate synthase (EC 4.1.1.48). Genes: trpC (GZ77_14040, A0A081N4V8)
  1-(2-carboxyphenylamino)-1-deoxy-D-ribulose 5-phosphate + H(+) = (1S,2R)-1-C-(indol-3-yl)glycerol 3-phosphate + CO2 + H2O [RHEA:23476]
Step 5 of 5: tryptophan synthase (EC 4.2.1.20). Genes: trpB (GZ77_25205, A0A081MYY7), trpB (GZ77_02200, A0A081NAK0), trpA (GZ77_02205, A0A081NAK1)
  (1S,2R)-1-C-(indol-3-yl)glycerol 3-phosphate + L-serine = D-glyceraldehyde 3-phosphate + L-tryptophan + H2O [RHEA:10532]
